ERK/MAPK targets

Organism: Dictyostelium discoideum
Source: Reactome R-DDI-198753

Inferred computationally, by protein orthology, from the curated human pathway; names of forms and residue numbers follow that pathway's proteins.

Part of: MAPK targets/ Nuclear events mediated by MAP kinases; Nuclear Events (kinase and transcription factor activation)
Contains the pathways:
- ERKs are inactivated

Steps (the source gives no order):

(1) ERKs are inactivated by protein phosphatase 2A
Equation: H2O + p-ERK1/2/5 dimers -> Pi + ERK1/2/5
Compartment: nucleoplasm
Catalyst: PP2A-ABdeltaC complex, protein serine/threonine phosphatase activity (EC 3.1.3.16)
Where:
  p-ERK1/2/5 dimers = any of p-Y185,Y187 MAPK1 dimer, p-T202, Y204 MAPK3 dimer, p-T1218, Y220 MAPK7 dimer
  p-Y185,Y187 MAPK1 dimer = complex of 2 p-T185,Y187-MAPK1 (glkA)
  p-T185,Y187-MAPK1 (glkA): with O-phospho-L-threonine at 185, O4'-phospho-L-tyrosine at 187
  p-T202, Y204 MAPK3 dimer = complex of 2 p-T202,Y204-MAPK3 (glkA)
  p-T202,Y204-MAPK3 (glkA): with O-phospho-L-threonine at 202, O4'-phospho-L-tyrosine at 204
  p-T1218, Y220 MAPK7 dimer = complex of 2 p-T218,Y221-MAPK7 (erkA)
  p-T218,Y221-MAPK7 (erkA): with O-phospho-L-threonine at 219, O4'-phospho-L-tyrosine at 221
  ERK1/2/5 = any of MAPK1 dimer, MAPK3 dimer, MAPK7 dimer
  MAPK1 dimer = complex of 2 MAPK1 (glkA)
  MAPK3 dimer = complex of 2 MAPK3 (glkA)
  MAPK7 dimer = complex of 2 MAPK7 (erkA)
  PP2A-ABdeltaC complex = complex of PP2A-catalytic subunit C, PP2A-subunit A, psrA(1-602)
  PP2A-catalytic subunit C = any of PPP2CA (pho2a)
  PP2A-subunit A = any of pppA
Evidence (PubMed): 16456541
Follows, from another pathway: p-T,Y MAPK dimers translocate to nucleus (in Frs2-mediated activation)

(2) p38MAPK phosphorylates MSK1
Equation: 4 ATP + RPS6KA5 (DDB_G0277449) -> 4 ADP + p-S212,S360,S376,T581-RPS6KA5 (DDB_G0277449)
Compartment: nucleoplasm
Catalyst: p-MAPK11/p-MAPK14, protein serine/threonine kinase activity (EC 2.7.11.-)
Where:
  p-S212,S360,S376,T581-RPS6KA5 (DDB_G0277449): with O-phospho-L-serine at 376, O-phospho-L-threonine at 581, O-phospho-L-serine at 360, O-phospho-L-serine at 212
  p-MAPK11/p-MAPK14 = any of Homologues of p-T180,Y182-MAPK11, Homologues of p-T180,Y182-MAPK14
  Homologues of p-T180,Y182-MAPK11 = any of p-T180,Y182-MAPK11 (DDB_G0280855), p-T180,Y182-MAPK11 (DDB_G0280643), p-T180,Y182-MAPK11 (DDB_G0280557)
  p-T180,Y182-MAPK11 (DDB_G0280855): with O-phospho-L-threonine at 180, O4'-phospho-L-tyrosine at 182
  p-T180,Y182-MAPK11 (DDB_G0280643): with O-phospho-L-threonine at 180, O4'-phospho-L-tyrosine at 182
  p-T180,Y182-MAPK11 (DDB_G0280557): with O-phospho-L-threonine at 180, O4'-phospho-L-tyrosine at 182
  Homologues of p-T180,Y182-MAPK14 = any of p-T180,Y182-MAPK14 (DDB_G0280643), p-T180,Y182-MAPK14 (DDB_G0280557)
  p-T180,Y182-MAPK14 (DDB_G0280643): with O-phospho-L-threonine at 180, O4'-phospho-L-tyrosine at 182
  p-T180,Y182-MAPK14 (DDB_G0280557): with O-phospho-L-threonine at 180, O4'-phospho-L-tyrosine at 182
Evidence (PubMed): 9687510

(3) ERK1/2 phosphorylates MSK1
Equation: 4 ATP + RPS6KA5 (DDB_G0277449) -> 4 ADP + p-S212,S360,S376,T581-RPS6KA5 (DDB_G0277449)
Compartment: nucleoplasm
Catalyst: p-T,Y MAPK dimers, protein serine/threonine kinase activity (EC 2.7.11.-)
Where:
  p-T,Y MAPK dimers = any of p-T202, Y204 MAPK3 dimer, p-Y185,Y187 MAPK1 dimer
Evidence (PubMed): 9687510
Follows, from another pathway: p-T,Y MAPK dimers translocate to nucleus (in Frs2-mediated activation); Phosphorylated MAPKs translocate into the nucleus (in RAF/MAP kinase cascade)

(4) ERK1/2/5 activate RSK1/2/3
Equation: 6 ATP + Ribosomal protein S6 kinase -> 6 ADP + Phospho-Ribosomal protein S6 kinase
Compartment: nucleoplasm
Catalyst: p-ERK1/2/5 dimers, protein serine/threonine kinase activity (EC 2.7.11.-)
Where:
  Ribosomal protein S6 kinase = any of RPS6KA1 (DDB_G0277449), RPS6KA2 (DDB_G0277449), RPS6KA3 (DDB_G0277449)
  Phospho-Ribosomal protein S6 kinase = any of p-4S,T359,T573-RPS6KA1 (DDB_G0277449), p-4S,T356,T570-RPS6KA2 (DDB_G0277449), p-4S,T231,T365-RPS6KA3 (DDB_G0277449)
  p-4S,T359,T573-RPS6KA1 (DDB_G0277449): with O-phospho-L-serine at 221, O-phospho-L-serine at 363, O-phospho-L-serine at 380, O-phospho-L-serine at 732, O-phospho-L-threonine at 359, O-phospho-L-threonine at 573
  p-4S,T356,T570-RPS6KA2 (DDB_G0277449): with O-phospho-L-serine at 218, O-phospho-L-serine at 360, O-phospho-L-serine at 377, O-phospho-L-serine at 730, O-phospho-L-threonine at 356, O-phospho-L-threonine at 570
  p-4S,T231,T365-RPS6KA3 (DDB_G0277449): with O-phospho-L-serine at 227, O-phospho-L-serine at 369, O-phospho-L-serine at 386, O-phospho-L-serine at 715, O-phospho-L-threonine at 231, O-phospho-L-threonine at 365
Evidence (PubMed): 12832467, 16626623
Follows, from another pathway: p-T,Y MAPK dimers translocate to nucleus (in Frs2-mediated activation); ERK5 translocates to the nucleus (in Signalling to ERK5); Phosphorylated MAPKs translocate into the nucleus (in RAF/MAP kinase cascade)

Genes (sub-pathways included) (13): DDB_G0271350, DDB_G0273199, DDB_G0277449, DDB_G0280557, DDB_G0280643, DDB_G0280855, DDB_G0285449, DDB_G0292880, erkA, glkA, pho2a, pppA, psrA